Organism: Salvia bowleyana
Source: MapMan bin assignment (PLAZA 5.0)

Polypeptide (5):
SalBow1G2982, SalBow3G1548, SalBow6G2192, SalBow6G6345, SalBow7G1955

MapMan bin: Phytohormone action > signalling peptides > NCRP (non-cysteine-rich-peptide) category > DVL/ROT-peptide activity
Identifier: 11.10.1.6
Parent bin: Phytohormone action > signalling peptides > NCRP (non-cysteine-rich-peptide) category
Child terms with annotated genes: Phytohormone action > signalling peptides > NCRP (non-cysteine-rich-peptide) category > DVL/ROT-peptide activity > DVL/RTFL-precursor polypeptide (5)
